A KEGG organism pathway
Organism: Methylocystis echinoides (Prokaryotes > Bacteria > Alphaproteobacteria > Methylocystis)
Genes are placed on KEGG's reference pathway by orthology. The organism may not use every step.
Only part of this genome's gene assignments is listed here.

[Reaction sequence 1 (genes listed for only part of it)]
1. 5-Phospho-alpha-D-ribose 1-diphosphate <=> 1-(5-Phospho-D-ribosyl)-ATP. 1-(5-Phospho-D-ribosyl)-ATP + Diphosphate <=> ATP + 5-Phospho-alpha-D-ribose 1-diphosphate (R01071, EC 2.4.2.17). Catalysed by ATP phosphoribosyltransferase: hisG (RVU70_04325).
2. 1-(5-Phospho-D-ribosyl)-ATP => Phosphoribosyl-AMP. Reaction R04035.
3. Phosphoribosyl-AMP => 5-(5-Phospho-D-ribosylaminoformimino)-1-(5-phosphoribosyl)-imidazole-4-carboxamide. Phosphoribosyl-AMP + H2O <=> 5-(5-Phospho-D-ribosylaminoformimino)-1-(5-phosphoribosyl)-imidazole-4-carboxamide (R04037, EC 3.5.4.19). Catalysed by phosphoribosyl-AMP cyclohydrolase: hisI (RVU70_00500).
4. 5-(5-Phospho-D-ribosylaminoformimino)-1-(5-phosphoribosyl)-imidazole-4-carboxamide => N-(5'-Phospho-D-1'-ribulosylformimino)-5-amino-1-(5''-phospho-D-ribosyl)-4-imidazolecarboxamide. Reaction R04640.
5. N-(5'-Phospho-D-1'-ribulosylformimino)-5-amino-1-(5''-phospho-D-ribosyl)-4-imidazolecarboxamide => D-erythro-1-(Imidazol-4-yl)glycerol 3-phosphate. N-(5'-Phospho-D-1'-ribulosylformimino)-5-amino-1-(5''-phospho-D-ribosyl)-4-imidazolecarboxamide + L-Glutamine <=> D-erythro-1-(Imidazol-4-yl)glycerol 3-phosphate + 1-(5'-Phosphoribosyl)-5-amino-4-imidazolecarboxamide + L-Glutamate (R04558, EC 4.3.2.10). Catalysed by imidazole glycerol-phosphate synthase subunit HisF: hisF (RVU70_13965); imidazole glycerol-phosphate synthase subunit HisH: hisH (RVU70_13955).
6. D-erythro-1-(Imidazol-4-yl)glycerol 3-phosphate => 3-(Imidazol-4-yl)-2-oxopropyl phosphate. Reaction R03457.
7. 3-(Imidazol-4-yl)-2-oxopropyl phosphate <=> L-Histidinol phosphate. L-Histidinol phosphate + 2-Oxoglutarate <=> 3-(Imidazol-4-yl)-2-oxopropyl phosphate + L-Glutamate (R03243, EC 2.6.1.9). Catalysed by histidinol-phosphate aminotransferase: hisC (RVU70_03520).
8. L-Histidinol phosphate => L-Histidinol. L-Histidinol phosphate + H2O <=> L-Histidinol + Orthophosphate (R03013, EC 3.1.3.15). Catalysed by histidinol-phosphatase: hisN (RVU70_16200).
9. L-Histidinol => L-Histidinal. L-Histidinol + NAD+ <=> L-Histidinal + NADH + H+ (R03012, EC 1.1.1.23). Catalysed by histidinol dehydrogenase: hisD (RVU70_18260).
10. L-Histidinal => L-Histidine. L-Histidinal + H2O + NAD+ <=> L-Histidine + NADH + H+ (R01163, EC 1.1.1.23). Catalysed by histidinol dehydrogenase: hisD.

[Further reactions]
  L-Glutamate + L-Cysteine => gamma-L-Glutamyl-L-cysteine. ATP + L-Glutamate + L-Cysteine <=> ADP + Orthophosphate + gamma-L-Glutamyl-L-cysteine (R00894, EC 6.3.2.2). Catalysed by glutamate---cysteine ligase: RVU70_03405.
  L-Histidine => Hercynine. L-Histidine + 3 S-Adenosyl-L-methionine + H+ <=> Hercynine + 3 S-Adenosyl-L-homocysteine (R01169, EC 2.1.1.44). Catalysed by L-histidine Nalpha-methyltransferase: egtD (RVU70_08410).

This pathway is Histidine metabolism - Methylocystis echinoides.
KEGG pathway meci00340
Class: Metabolism > Amino acid metabolism

[Modules complete in this genome]
  Histidine biosynthesis, PRPP => histidine (M00026)
